Clusters of the STRING functional association network
Organism: Pseudoalteromonas piscicida

Mixed, incl. Oxidoreductase Oye-like, and Naphthalene degradation: KJY92988.1, nemA, KJY92991.1, KJY92993.1, yiaY, KJY92104.1, adhP, KJY88980.1, frmA, fghA
Oxidoreductase Oye-like, and NodB homology domain: KJY92988.1, nemA, KJY92991.1, KJY92993.1, KJY92104.1
Naphthalene degradation, and Serine esterase: yiaY, adhP, KJY88980.1, frmA, fghA
Mixed, incl. Glutathione S-transferase, C-terminal domain, and Sulfatase, N-terminal: betC, gst, KJY92503.1, KJY92504.1, KJY92505.1, KJY92506.1
Mostly uncharacterized, incl. Transcriptional regulator TetR, C-terminal, Proteobacteria type, and Glutathione transferase activity: KJY93001.1, KJY93002.1, KJY93003.1, KJY93004.1, KJY91316.1, KJY90518.1, KJY90349.1, KJY90351.1, KJY90352.1, KJY90353.1, KJY90354.1, KJY90355.1, KJY90356.1, KJY90357.1, KJY90358.1, KJY90359.1, KJY90360.1, KJY90361.1, KJY90362.1, KJY90363.1, KJY90364.1, KJY90365.1, KJY90366.1, ibpA-2, praC, KJY90014.1, gst-3, KJY90016.1, KJY90064.1, KJY89619.1, KJY89620.1, KJY89621.1, KJY89208.1, KJY88247.1, KJY86240.1, KJY86164.1, KJY86165.1, KJY86166.1, KJY86167.1, KJY85660.1, KJY85661.1, KJY85423.1
Mostly uncharacterized, incl. Transcriptional regulator TetR, C-terminal, Proteobacteria type, and Glutathione transferase activity: KJY93001.1, KJY93002.1, KJY93003.1, KJY93004.1, KJY91316.1, KJY90518.1, KJY90349.1, ibpA-2, praC, KJY90014.1, gst-3, KJY90016.1, KJY90064.1, KJY89619.1, KJY89620.1, KJY89621.1, KJY89208.1, KJY88247.1, KJY86240.1, KJY86164.1, KJY86165.1, KJY86166.1, KJY86167.1, KJY85660.1, KJY85661.1, KJY85423.1
Mixed, incl. Transcriptional regulator TetR, C-terminal, Proteobacteria type, and Glutathione transferase activity: KJY91316.1, KJY90518.1, KJY90349.1, ibpA-2, praC, KJY90014.1, gst-3, KJY90016.1, KJY89619.1, KJY89620.1, KJY89621.1, KJY89208.1, KJY88247.1, KJY85660.1, KJY85661.1, KJY85423.1
Mixed, incl. Adenylate kinase activity, and Cupin domain: KJY90518.1, KJY90349.1, KJY89208.1, KJY88247.1, KJY85423.1
Mixed, incl. HSP20-like chaperone, and Putative lumazine-binding: ibpA-2, praC, KJY90014.1, gst-3, KJY90016.1
Mixed, incl. Protein of unknown function DUF350, and MltA-interacting MipA: KJY90064.1, KJY86240.1, KJY86164.1, KJY86165.1, KJY86166.1, KJY86167.1
Mostly uncharacterized, incl. ATPase activator activity, and HNH nucleases: KJY90351.1, KJY90352.1, KJY90353.1, KJY90354.1, KJY90355.1, KJY90356.1, KJY90357.1, KJY90358.1, KJY90359.1, KJY90360.1, KJY90361.1, KJY90362.1, KJY90363.1, KJY90364.1, KJY90365.1, KJY90366.1
Mixed, incl. ATPase activator activity, and Protein transmembrane transport: KJY90353.1, KJY90354.1, KJY90355.1, KJY90356.1, KJY90357.1, KJY90358.1
Mixed, incl. Trypsin-like peptidase domain: KJY90361.1, KJY90362.1, KJY90363.1, KJY90364.1, KJY90365.1
Mixed, incl. Killing trait, and PatG domain: KJY92976.1, KJY92980.1, KJY92981.1, KJY91624.1, KJY91637.1, KJY91638.1, KJY91639.1, KJY91640.1, KJY91644.1, KJY91645.1, KJY91646.1, KJY91647.1, KJY91648.1, KJY91649.1, KJY91650.1, KJY91651.1, KJY91652.1, KJY91653.1, KJY91654.1, KJY91655.1, KJY91656.1, KJY91657.1, KJY90899.1, KJY90900.1, KJY90184.1, KJY89633.1, KJY89639.1, KJY89664.1, KJY89640.1, KJY89641.1, KJY89642.1, KJY89644.1, KJY89645.1, KJY89646.1, KJY88256.1, KJY88257.1, KJY87863.1, KJY87992.1, KJY85934.1, choD, KJY85564.1, KJY85565.1, KJY85566.1, KJY84447.1
Mixed, incl. Killing trait, and Phage Tail Collar Domain: KJY92976.1, KJY92980.1, KJY92981.1, KJY91624.1, KJY91644.1, KJY91645.1, KJY91646.1, KJY91647.1, KJY91648.1, KJY91649.1, KJY91650.1, KJY91651.1, KJY91652.1, KJY91653.1, KJY91654.1, KJY91655.1, KJY91656.1, KJY91657.1, KJY90899.1, KJY90900.1, KJY90184.1, KJY89633.1, KJY89639.1, KJY89664.1, KJY89640.1, KJY89641.1, KJY89642.1, KJY89644.1, KJY89645.1, KJY89646.1, KJY88256.1, KJY88257.1, KJY87863.1, KJY87992.1, KJY85934.1, choD, KJY84447.1
Mixed, incl. Killing trait, and Phytanoyl-CoA dioxygenase-like: KJY92976.1, KJY91624.1, KJY91644.1, KJY91645.1, KJY91646.1, KJY91647.1, KJY91648.1, KJY91649.1, KJY91650.1, KJY91651.1, KJY91652.1, KJY91653.1, KJY91654.1, KJY91655.1, KJY91656.1, KJY91657.1, KJY90184.1, KJY89633.1, KJY84447.1
Killing trait, RebB, and Phytanoyl-CoA dioxygenase-like: KJY92976.1, KJY91624.1, KJY91653.1, KJY91654.1, KJY91655.1, KJY90184.1, KJY89633.1
Mostly uncharacterized, incl. Endonuclease activity: KJY91645.1, KJY91646.1, KJY91647.1, KJY91648.1, KJY91649.1, KJY91650.1
Mixed, incl. Phage Tail Collar Domain, and Cell killing: KJY92980.1, KJY92981.1, KJY90899.1, KJY90900.1, KJY89639.1, KJY89664.1, KJY89640.1, KJY89641.1, KJY89642.1, KJY89644.1, KJY89645.1, KJY89646.1, KJY88256.1, KJY88257.1, KJY87863.1, KJY87992.1, KJY85934.1, choD
Mixed, incl. Cell killing, and Toxin metabolic process: KJY92980.1, KJY92981.1, KJY90899.1, KJY90900.1, KJY87863.1, KJY85934.1, choD
Phage Tail Collar Domain, and Acetyltransferase (GNAT) domain: KJY89639.1, KJY89664.1, KJY89640.1, KJY89641.1, KJY89644.1
Mixed, incl. Protein transmembrane transport, and Host cell: vasD, impJ, impK, impL, KJY89791.1, vasJ, impB, impC, KJY89795.1, KJY89831.1, hcp, KJY89797.1, impG, impH, vasG, vgrG, KJY89802.1, KJY89803.1, KJY89804.1, KJY89805.1, KJY89806.1, KJY89807.1, KJY89808.1, KJY86330.1, KJY86331.1, KJY85935.1, KJY85936.1, KJY85937.1, KJY85938.1, KJY85939.1, copA, cueR, KJY85838.1, KJY85839.1, KJY85840.1, KJY85841.1, KJY85842.1, KJY85843.1, KJY85844.1, KJY85845.1, KJY81616.1
Mixed, incl. Protein transmembrane transport, and Host cell: vasD, impJ, impK, impL, KJY89791.1, vasJ, impB, impC, KJY89795.1, KJY89831.1, hcp, KJY89797.1, impG, impH, vasG, vgrG, KJY89802.1, KJY89803.1, KJY89804.1, KJY89805.1, KJY89806.1, KJY89807.1, KJY89808.1, KJY86330.1, KJY86331.1, KJY85935.1, KJY85936.1, KJY85937.1, KJY85938.1, KJY85939.1, copA, cueR, KJY81616.1
Mixed, incl. Protein transmembrane transport, and Host cell: vasD, impJ, impK, impL, KJY89791.1, vasJ, impB, impC, KJY89795.1, KJY89831.1, hcp, KJY89797.1, impG, impH, vasG, vgrG, KJY89802.1, KJY89803.1, KJY89804.1, KJY89805.1, KJY89806.1, KJY89807.1, KJY89808.1, KJY86330.1, KJY86331.1, KJY81616.1
Mixed, incl. Protein transmembrane transport, and Tox-PAAR-like domain: vasD, impJ, impK, impL, KJY89791.1, vasJ, impB, impC, hcp, KJY89797.1, impG, impH, vasG, vgrG, KJY89802.1, KJY89803.1, KJY89804.1, KJY89805.1, KJY89806.1, KJY89807.1, KJY89808.1
Protein transmembrane transport: vasD, impJ, impK, impL, vasJ, impB, impC, hcp, KJY89797.1, impG, impH, vgrG
Mixed, incl. IraD/Gp25-like, and Gp5/Type VI secretion system Vgr protein, OB-fold domain: impB, impC, hcp, KJY89797.1, impH, vgrG
Protein transmembrane transport: vasD, impJ, impK, impL, vasJ, impG
glycyl-tRNA aminoacylation, and DNA replication origin binding: dnaA, recF, glyQ, glyS, KJY86045.1
Mixed, incl. Sister chromatid cohesion: KJY89802.1, KJY89803.1, KJY89805.1, KJY89807.1, KJY89808.1
Mixed, incl. Heavy-metal-associated domain, and Tox-PAAR-like domain: KJY85935.1, KJY85936.1, KJY85937.1, KJY85938.1, KJY85939.1, copA, cueR
Mostly uncharacterized, incl. Nucleic acid phosphodiester bond hydrolysis: KJY85840.1, KJY85841.1, KJY85842.1, KJY85843.1, KJY85844.1, KJY85845.1
Mixed, incl. Endopeptidase activity, and Extracellular region: KJY92806.1, KJY92938.1, KJY92904.1, KJY92905.1, KJY92906.1, KJY92907.1, KJY92485.1, lasA, KJY91784.1, KJY90484.1, KJY90181.1, KJY89979.1, KJY89980.1, KJY89982.1, KJY90048.1, KJY90049.1, KJY90050.1, KJY90051.1, KJY90052.1, KJY90053.1, KJY89852.1, KJY89853.1, KJY89854.1, KJY89735.1, KJY89421.1, KJY89268.1, KJY89334.1, KJY89121.1, KJY89128.1, KJY88694.1, KJY88695.1, KJY88717.1, KJY87864.1, KJY87865.1, KJY87866.1, KJY87868.1, KJY87761.1, KJY86688.1, KJY86199.1, KJY86200.1, KJY86201.1, KJY85891.1, KJY85892.1, KJY85699.1, KJY85700.1, KJY85726.1, KJY85727.1, KJY85728.1, KJY85646.1
Mostly uncharacterized, incl. Peptidase, C-terminal, archaeal/bacterial, and Transposase activity: KJY92806.1, KJY92938.1, KJY92904.1, KJY92905.1, KJY92906.1, KJY92907.1, lasA, KJY91784.1, KJY90181.1, KJY89852.1, KJY89853.1, KJY89854.1, KJY89121.1, KJY88694.1, KJY88695.1, KJY88717.1, KJY87864.1, KJY87865.1, KJY87866.1, KJY87868.1, KJY87761.1, KJY85891.1, KJY85892.1, KJY85699.1, KJY85700.1, KJY85646.1
Mostly uncharacterized, incl. Extracellular space, and Prephenate dehydratase: KJY92904.1, KJY92905.1, KJY92906.1, KJY92907.1, lasA, KJY91784.1, KJY90181.1, KJY88717.1, KJY87761.1, KJY85891.1, KJY85892.1
Mixed, incl. Extracellular space, and Prephenate dehydratase: lasA, KJY91784.1, KJY90181.1, KJY88717.1, KJY87761.1
Mixed, incl. Protein of unknown function DUF4920, and Rhomboid family: KJY92806.1, KJY92938.1, KJY89852.1, KJY89853.1, KJY89854.1, KJY87864.1, KJY87865.1, KJY87866.1, KJY87868.1, KJY85646.1
Mixed, incl. Protein of unknown function DUF4920, and Calcineurin-like phosphoesterase: KJY87864.1, KJY87865.1, KJY87866.1, KJY87868.1, KJY85646.1
Mixed, incl. Rhomboid family, and Band 7 domain: KJY92806.1, KJY92938.1, KJY89852.1, KJY89853.1, KJY89854.1
Mixed, incl. Peptidase S8/S53 domain, and GEVED domain: KJY90484.1, KJY89979.1, KJY89980.1, KJY89982.1, KJY90048.1, KJY90049.1, KJY90050.1, KJY90051.1, KJY90052.1, KJY90053.1, KJY89735.1, KJY89421.1, KJY89268.1, KJY89334.1, KJY89128.1, KJY86688.1, KJY86199.1, KJY86200.1, KJY86201.1, KJY85726.1, KJY85727.1, KJY85728.1
